Mycolic acid biosynthesis - Thermotoga maritima MSB8
KEGG pathway tma00074
Organism: Thermotoga maritima MSB8 (Prokaryotes > Bacteria > Thermotogota > Thermotoga)
Projected from a reference pathway through KEGG orthologs, so not all of it need apply to this organism.
Class: Metabolism > Lipid metabolism

Mycolic acids are alpha-alkyl, beta-hydroxy long-chain fatty acids, which are essential components of the cell walls of mycobacteria and related bacteria such as Nocardia and Rhodococcus. The structures of mycolic acids are composed of a meromycolic chain and an alpha-branch. Functional groups and carbon chain lengths vary depending on the genus, species and strain levels of bacteria. Corynebacteria also synthesize mycolic acids, called corynomycolic acids, which are shorter and less modified than mycobacterial mycolic acids. In mycobacteria, the biosynthetic pathway starts with de novo synthesis and elongation of fatty acids by FAS I and FAS II, respectively. FAS II products undergo further elongation, desaturation and modification to produce meromycolic acids, while carboxylation of very-long-chain acyl-CoA further elongated by FAS I yields carboxyacyl-CoA (alpha-branch). Mycolic beta-ketoester formed by condensation of the activated meromycolic chain and the carboxylated acyl chain, upon reduction, leads to the mature mycolate, TMM (trehalose monomycolate). Mycolyltransferase (Ag85) then catalyzes the transfer of a mycolate from TMM to the cell wall arabinogalactan and to other TMMs to form mAGP and TDM (trehalose dimycolate), respectively.

Reactions
  Malonyl-CoA + Acyl-carrier protein => Malonyl-[acyl-carrier protein]. Malonyl-CoA + Acyl-carrier protein <=> CoA + Malonyl-[acyl-carrier protein] (R01626, EC 2.3.1.39). Catalysed by [acyl-carrier-protein] S-malonyltransferase: TM0798.
  Apo-[acyl-carrier protein] => Acyl-carrier protein. CoA + Apo-[acyl-carrier protein] <=> Adenosine 3',5'-bisphosphate + Acyl-carrier protein (R01625, EC 2.7.8.7). Catalysed by holo-[acyl-carrier protein] synthase: TM0692.

Other genes on the map
  TM0175: acyl carrier protein [K02078]
  TM0662: acyl carrier protein [K02078]

Compounds on the reference map, across all species
Acetyl-CoA; D-Glucose; Malonyl-CoA; Acyl-carrier protein; alpha,alpha-Trehalose; Malonyl-[acyl-carrier protein]; Long-chain acyl-CoA; Apo-[acyl-carrier protein]; Long-chain acyl-[acyl-carrier protein]; Very-long-chain acyl-CoA; Glucose monomycolate; Very-long-chain alpha-carboxyacyl-CoA; Long-chain 3-oxoacyl-[acyl-carrier protein]; Long-chain (3R)-3-hydroxyacyl-[acyl-carrier protein]; Long-chain trans-2-enoyl-[acyl-carrier protein]; Very-long-chain acyl-[acyl-carrier protein]; Very-long-chain 3-oxoacyl-[acyl-carrier protein]; Very-long-chain (3R)-3-hydroxyacyl-[acyl-carrier protein]; Very-long-chain trans-2-enoyl-[acyl-carrier protein]; Ultra-long-chain mono-unsaturated acyl-[acyl-carrier protein]; Ultra-long-chain mono-unsaturated 3-oxo-fatty acyl-[acyl-carrier protein]; Ultra-long-chain mono-unsaturated (3R)-3-hydroxyacyl-[acyl-carrier protein]; Ultra-long-chain mono-unsaturated trans-2-enoyl-[acyl-carrier protein]; Ultra-long-chain di-unsaturated acyl-[acyl-carrier protein]; Ultra-long-chain di-unsaturated 3-oxo-fatty acyl-[acyl-carrier protein]; Ultra-long-chain di-unsaturated (3R)-3-hydroxyacyl-[acyl-carrier protein]; Ultra-long-chain di-unsaturated trans-2-enoyl-[acyl-carrier protein]; Meromycolic acid; Meromycoloyl-[acp Pks13]; Trehalose mycolic-beta-ketoester; Trehalose monomycolate; Trehalose dimycolate; Mycolic acid; mAGP

Related pathways
  Fatty acid biosynthesis; Starch and sucrose metabolism
